Carbohydrate metabolism > nucleotide sugar biosynthesis > GDP-L-fucose biosynthesis > de novo biosynthesis > GDP-L-fucose synthase
Triticum aestivum, MapMan bin assignment (PLAZA 5.0)

Identifier: 3.13.2.1.2
Parent bin: Carbohydrate metabolism > nucleotide sugar biosynthesis > GDP-L-fucose biosynthesis > de novo biosynthesis

Genes assigned to this bin (5):
LOC123141946, LOC123149430, LOC123160084, TraesCS6B03G1060300, TraesCS7D03G1160400
